Lipoprotein biosynthesis (diacylglyceryl transfer) in Micromonospora orduensis

Class: Protein modification. Proteins placed by automatic annotation (unreviewed entries).

Member: phosphatidylglycerol--prolipoprotein diacylglyceryl transferase (EC 2.5.1.145). Genes: lgt (FHG89_18795, A0A5C4QN96)
  L-cysteinyl-[prolipoprotein] + a 1,2-diacyl-sn-glycero-3-phospho-(1'-sn-glycerol) = an S-1,2-diacyl-sn-glyceryl-L-cysteinyl-[prolipoprotein] + sn-glycerol 1-phosphate + H(+) [RHEA:56712]
